Zrsr2
Organism: Mus musculus (translated from human by orthology)
Identifier: B1B0E8

Regulation collected from pathway and interaction resources:
Binding partners, no direction known: Clk2 [HINT, HuRI, IntAct; PMID 34133714, 25416956, 32296183]; Luc7l2 [HINT, HuRI; PMID 34133714]; Sdcbp2 [HuRI, IntAct; PMID 25416956, 31515488, 32296183]; Srpk1 [HINT, InnateDB, IntAct; PMID 23602568, 33961781]; Srpk2 [HINT, HuRI, InnateDB, IntAct; PMID 23602568, 33961781, 34133714, 25416956, 32296183]; Srrm4 [HINT, HuRI; PMID 34133714]; Srsf2 [HPRD, SPIKE; PMID 9237760, 16713569]; Ssx2ip [HINT, IntAct; PMID 33961781, 25416956]